Protein glycosylation in Halapricum desulfuricans

Class: Protein modification. Proteins placed by automatic annotation (unreviewed entries).

Other members. Genes: aglS (HSR122_1829, A0A897NCQ0), aglS (HSEST_1437, A0A897NY01)
